Coenzyme metabolism > iron-sulfur cluster assembly machinery > mitochondrial ISC system > assembly phase > scaffold protein (ISU)
Miscanthus sinensis, MapMan bin assignment (PLAZA 5.0)

Identifier: 7.11.2.1.2
Parent bin: Coenzyme metabolism > iron-sulfur cluster assembly machinery > mitochondrial ISC system > assembly phase

Genes assigned to this bin (5):
Misin05G225900 Misin05G226100 Misin16G239400 Misin17G245600 MisinT254900
